Organism: Haematobacter massiliensis. Proteins placed by automatic annotation (unreviewed entries).

Member: 3-hydroxyacyl-CoA dehydrogenase (EC 1.1.1.35). Genes: CN97_19250 (A0A086Y2A1), CN97_17065 (A0A086Y522), CN97_15510 (A0A086Y5L6), CN97_09890 (A0A086YAM5)
  a (3S)-3-hydroxyacyl-CoA + NAD(+) = a 3-oxoacyl-CoA + NADH + H(+) [RHEA:22432]
Other members. Genes: CN97_19185 (A0A086Y290)

Pathway: fatty acid beta-oxidation (lipid metabolism) in Haematobacter massiliensis.
